3-deoxy-D-manno-octulosonate biosynthesis in Agarivorans albus MKT 106

Class: Carbohydrate biosynthesis. Proteins placed by automatic annotation (unreviewed entries).

Sub-pathway: 3-deoxy-D-manno-octulosonate from D-ribulose 5-phosphate
Step 2 of 3: 3-deoxy-8-phosphooctulonate synthase (EC 2.5.1.55). Genes: kdsA (AALB_2487, R9PM01)
  D-arabinose 5-phosphate + phosphoenolpyruvate + H2O = 3-deoxy-alpha-D-manno-2-octulosonate-8-phosphate + phosphate [RHEA:14053]
